One subsystem of Paraburkholderia_fungorum_MAG_04__testmultiplegenomes_RAST_fbamodel_SEED_model (TheMEMOLab/SalmonMicrobialGenomeAtlas_SMGA), a genome-scale metabolic model of Paraburkholderia fungorum: 4 reactions and 9 genes.
The model file names no subsystems; reactions are grouped by the subsystem or pathway that their identifiers have in BiGG, VMH, KEGG or MetaCyc, so a group may be only a fragment of its pathway.

reaction | equation | compartment | EC | gene rule | PMID
Sedoheptulose 1,7-bisphosphate D-glyceraldehyde-3-phosphate-lyase | Sedoheptulose 1,7-bisphosphate <=> Glycerone-phosphate + D-Erythrose4-phosphate | cytosol_0 | 4.1.2.-, 4.1.2.13 | Paraburkholderia_fungorum_MAG_04__testmultiplegenomes.RAST.CDS.5880 or Paraburkholderia_fungorum_MAG_04__testmultiplegenomes.RAST.CDS.4395 | -
D fructose 6 phosphate D erythrose 4 phosphate lyase adding phosphate acetyl phosphate forming | Phosphate + D-fructose-6-phosphate <=> H2O + Acetylphosphate + D-Erythrose4-phosphate | cytosol_0 | 4.1.2.22 | Paraburkholderia_fungorum_MAG_04__testmultiplegenomes.RAST.CDS.4384 | -
D Fructose 6 phosphate D glyceraldehyde 3 phosphate glycolaldehyde transferase | D-fructose-6-phosphate + Glyceraldehyde3-phosphate <=> D-Xylulose5-phosphate + D-Erythrose4-phosphate | cytosol_0 | 2.2.1.1 | (Paraburkholderia_fungorum_MAG_04__testmultiplegenomes.RAST.CDS.6010 or Paraburkholderia_fungorum_MAG_04__testmultiplegenomes.RAST.CDS.4403) or Paraburkholderia_fungorum_MAG_04__testmultiplegenomes.RAST.CDS.3508 or Paraburkholderia_fungorum_MAG_04__testmultiplegenomes.RAST.CDS.3507 | -
3 phospho D glycerate carboxy lyase dimerizing D ribulose 1 5 bisphosphate forming | H2O + CO2 + D-Ribulose 1,5-bisphosphate <=> 2 H+ + 2 3-Phosphoglycerate | cytosol_0 | 4.1.1.39 | Paraburkholderia_fungorum_MAG_04__testmultiplegenomes.RAST.CDS.1694 or Paraburkholderia_fungorum_MAG_04__testmultiplegenomes.RAST.CDS.7327 | -

Subsystem: Carbon fixation in photosynthetic organisms